Tricarboxylic acid cycle in Oligella urethralis DNF00040

Class: Carbohydrate metabolism. Proteins placed by automatic annotation (unreviewed entries).

Sub-pathway: isocitrate from oxaloacetate
Step 1 of 2: citrate synthase (unknown stereospecificity) (EC 2.3.3.16); citrate (Si)-synthase (EC 2.3.3.1). Genes: gltA (HMPREF2130_08325, A0A095Z6C5)
  oxaloacetate + acetyl-CoA + H2O = citrate + CoA + H(+) [RHEA:16845]
Step 1 of 2: citrate synthase (unknown stereospecificity) (EC 2.3.3.16); citrate (Si)-synthase (EC 2.3.3.1); 2-methylcitrate synthase (EC 2.3.3.5). Genes: HMPREF2130_08280 (A0A096AGQ3)
  oxaloacetate + acetyl-CoA + H2O = citrate + CoA + H(+) [RHEA:16845]
  propanoyl-CoA + oxaloacetate + H2O = (2S,3S)-2-methylcitrate + CoA + H(+) [RHEA:23780]
Step 2 of 2: aconitate hydratase (EC 4.2.1.3). Genes: acnA (HMPREF2130_08255, A0A096AGP9)
  citrate = D-threo-isocitrate [RHEA:10336]
Step 2 of 2: aconitate hydratase (EC 4.2.1.3); 2-methylisocitrate dehydratase (EC 4.2.1.99). Genes: HMPREF2130_08265 (A0A096B9L5)
  citrate = D-threo-isocitrate [RHEA:10336]
  (2S,3R)-3-hydroxybutane-1,2,3-tricarboxylate = 2-methyl-cis-aconitate + H2O [RHEA:17941]

Sub-pathway: succinate from succinyl-CoA (ligase route)
Step 1 of 1: succinate--CoA ligase (ADP-forming) (EC 6.2.1.5); succinate--CoA ligase (GDP-forming) (EC 6.2.1.4). Genes: sucD (HMPREF2130_00855, A0A095ZCP7), sucC (HMPREF2130_00860, A0A095ZDQ6)
  succinate + ATP + CoA = succinyl-CoA + ADP + phosphate [RHEA:17661]
  GTP + succinate + CoA = succinyl-CoA + GDP + phosphate [RHEA:22120]

Sub-pathway: fumarate from succinate (eukaryal route)
Step 1 of 1: succinate dehydrogenase (EC 1.3.5.1). Genes: HMPREF2130_08310 (A0A095Z5E3)
  a quinone + succinate = fumarate + a quinol [RHEA:40523]

Sub-pathway: (S)-malate from fumarate
Step 1 of 1: fumarate hydratase (EC 4.2.1.2). Genes: fumC (HMPREF2130_01825, A0A095ZC23)
  (S)-malate = fumarate + H2O [RHEA:12460]

Not placed at a step:
Other members. Genes: HMPREF2130_08305 (A0A096AGQ5)
